Propanoate metabolism in Knoellia sinensis KCTC 19936
Subsystem of EMBL GEMs Knoellia sinensis KCTC 19936, a genome-scale metabolic model of Knoellia sinensis KCTC 19936. It holds 3 reactions and 4 genes.
The model file names no subsystems; reactions are grouped by the subsystem or pathway that their identifiers have in BiGG, VMH, KEGG or MetaCyc, so a group may be only a fragment of its pathway.

1. Acetyl-CoA synthase (propionate) (ACS2), EC 6.2.1.17
   ATP + Coenzyme A + Propionate (n-C3:0) → AMP + Propanoyl-CoA + Diphosphate  (cytosol)
   Genes: WP_035916498.1 or WP_035918888.1

2. Propionyl-CoA carboxylase (PPCOAC), EC 6.4.1.3
   ATP + Bicarbonate + Propanoyl-CoA → ADP + H+ + (S)-Methylmalonyl-CoA + Phosphate  (cytosol)
   Genes: WP_035918732.1

3. (S)-Methylmalonate semialdehyde:NAD+ oxidoreductase (CoA-propanoylating) (MMTSAO), EC 1.2.1.27
   Coenzyme A + Nicotinamide adenine dinucleotide + (S)-Methylmalonate semialdehyde → CO2 + Nicotinamide adenine dinucleotide - reduced + Propanoyl-CoA  (cytosol)
   Genes: WP_035917904.1